Organism: Calamus simplicifolius
Source: MapMan bin assignment (PLAZA 5.0)

Genes assigned to this bin (1):
- CALSI_Maker00040496

MapMan bin: Secondary metabolism > terpenoids > methylerythritol phosphate (MEP) pathway > 1-deoxy-D-xylulose 5-phosphate reductase (DXR)
Identifier: 9.1.2.3
Parent bin: Secondary metabolism > terpenoids > methylerythritol phosphate (MEP) pathway
